Organism: Natronolimnobius baerhuensis. Proteins placed by automatic annotation (unreviewed entries).

Member: geranylgeranylglycerol-phosphate geranylgeranyltransferase (EC 2.5.1.42). Genes: B2G88_04560 (A0A202ECR6)
  sn-3-O-(geranylgeranyl)glycerol 1-phosphate + (2E,6E,10E)-geranylgeranyl diphosphate = 2,3-bis-O-(geranylgeranyl)-sn-glycerol 1-phosphate + diphosphate [RHEA:18109]
Member: sn-glycerol-1-phosphate dehydrogenase (EC 1.1.1.261). Genes: egsA (B2G88_09835, A0A202EB70)
  sn-glycerol 1-phosphate + NADP(+) = dihydroxyacetone phosphate + NADPH + H(+) [RHEA:21416]
  sn-glycerol 1-phosphate + NAD(+) = dihydroxyacetone phosphate + NADH + H(+) [RHEA:21412]
Member: phosphoglycerol geranylgeranyltransferase (EC 2.5.1.41). Genes: B2G88_01785 (A0A202EC53)
  sn-glycerol 1-phosphate + (2E,6E,10E)-geranylgeranyl diphosphate = sn-3-O-(geranylgeranyl)glycerol 1-phosphate + diphosphate [RHEA:23404]
Member: CDP-2,3-bis-(O-geranylgeranyl)-sn-glycerol synthase (EC 2.7.7.67). Genes: carS (B2G88_01430, A0A202EB53)
  2,3-bis-O-(geranylgeranyl)-sn-glycerol 1-phosphate + CTP + H(+) = CDP-2,3-bis-O-(geranylgeranyl)-sn-glycerol + diphosphate [RHEA:25690]

Pathway: glycerophospholipid metabolism (membrane lipid metabolism) in Natronolimnobius baerhuensis.
